Protein ubiquitination in Loxia leucoptera

Class: Protein modification. Proteins placed by automatic annotation (unreviewed entries).

Member: small monomeric GTPase (EC 3.6.5.2). Genes: Rab40c (LOXLEU_R00724, A0A7K9GJI2)
  GTP + H2O = GDP + phosphate + H(+) [RHEA:19669]
Other members. Genes: Fbxo32 (LOXLEU_R12794, A0A7K9G240), Spsb3 (LOXLEU_R02362, A0A7K9G285), Dtx3l_0 (LOXLEU_R07903, A0A7K9G2E7), Rnf2 (LOXLEU_R05712, A0A7K9G336), Nedd4l (LOXLEU_R08491, A0A7K9G366), Ubac1 (LOXLEU_R01019, A0A7K9G3C2), Socs6 (LOXLEU_R13404, A0A7K9G3I6), Hectd1 (LOXLEU_R12931, A0A7K9G3V6), Spsb4 (LOXLEU_R08604, A0A7K9G4N1), Cish (LOXLEU_R06485, A0A7K9G4V3), Sh3rf3 (LOXLEU_R07904, A0A7K9G516), Rnf185 (LOXLEU_R03194, A0A7K9G5B6), Rnf152 (LOXLEU_R10377, A0A7K9G5D5), Asb7 (LOXLEU_R02294, A0A7K9G5Z7), Asb1 (LOXLEU_R02977, A0A7K9G6M8), Asb14 (LOXLEU_R13509, A0A7K9G6V9), Siah1 (LOXLEU_R00936, A0A7K9G7D4), Klhl22 (LOXLEU_R12595, A0A7K9G8A5), Syvn1 (LOXLEU_R15153, A0A7K9G8B0), Socs7 (LOXLEU_R04383, A0A7K9G8D6), Dcaf13 (LOXLEU_R02728, A0A7K9G8H3), Wsb2 (LOXLEU_R11815, A0A7K9G9A3), Fbxo45 (LOXLEU_R04557, A0A7K9G9V5), Sh3rf1 (LOXLEU_R02387, A0A7K9GA02), Rnf146 (LOXLEU_R05221, A0A7K9GAC5), Anapc5 (LOXLEU_R04669, A0A7K9GBD0), Fbxo5 (LOXLEU_R09571, A0A7K9GBL2), Ddb1 (LOXLEU_R11069, A0A7K9GBL5), Dtx1 (LOXLEU_R11861, A0A7K9GBU6), Cul3 (LOXLEU_R05192, A0A7K9GCU2), Klhl36 (LOXLEU_R11272, A0A7K9GCW0), Hecw1 (LOXLEU_R06819, A0A7K9GD25), Cblb (LOXLEU_R11747, A0A7K9GD50), Fbxo25 (LOXLEU_R03714, A0A7K9GD75), Klhl17 (LOXLEU_R04017, A0A7K9GDC7), Cbl (LOXLEU_R07364, A0A7K9GDQ8), Rnf166 (LOXLEU_R00998, A0A7K9GEE7), Klhl21 (LOXLEU_R01867, A0A7K9GGH8), Asb2 (LOXLEU_R06247, A0A7K9GGT7), Cul4b (LOXLEU_R13654, A0A7K9GH23), Traf6 (LOXLEU_R08320, A0A7K9GHE2), Mkrn1 (LOXLEU_R11989, A0A7K9GHP5), Tiparp (LOXLEU_R05108, A0A7K9GIA5), Ubr1 (LOXLEU_R04051, A0A7K9GIG8), Dtx2 (LOXLEU_R08045, A0A7K9GK01), Fbxo43 (LOXLEU_R14021, A0A7K9GKF8), Siah3 (LOXLEU_R08502, A0A7K9GKI2), Mib1 (LOXLEU_R14067, A0A7K9GKX9), Rnf43 (LOXLEU_R08201, A0A7K9GL68), Rnf138 (LOXLEU_R13240, A0A7K9GL85), Socs3 (LOXLEU_R07651, A0A7K9GLB4), Socs1_1 (LOXLEU_R04724, A0A7K9GLD9), March11 (LOXLEU_R12782, A0A7K9GMH5), Uhrf1 (LOXLEU_R14130, A0A7K9GN81), Uba6 (LOXLEU_R03334, A0A7K9GNR5), Mylip (LOXLEU_R05727, A0A7K9GNW7), March4 (LOXLEU_R04319, A0A7K9GNZ6), Ube4b (LOXLEU_R09461, A0A7K9GP03), Klhl25 (LOXLEU_R08198, A0A7K9GP92), Anapc16 (LOXLEU_R02157, A0A7K9GPK6), Crbn (LOXLEU_R13205, A0A7K9GQH6), Kctd21 (LOXLEU_R09839, A0A7K9GQL6), Spsb1 (LOXLEU_R09997, A0A7K9GRP6), Klhl3 (LOXLEU_R03734, A0A7K9GRZ1), Wsb1 (LOXLEU_R08161, A0A7K9GS61), Asb10 (LOXLEU_R00417, A0A7K9GSD8), Asb12 (LOXLEU_R08323, A0A7K9GSL9), Socs5 (LOXLEU_R09826, A0A7K9GT76), Neurl2 (LOXLEU_R06140, A0A7K9GTC4), Ube4a (LOXLEU_R10586, A0A7K9GTV3), Prpf19 (LOXLEU_R10263, A0A7K9GU59), Socs4 (LOXLEU_R02374, A0A7K9GV16), Rnf182_0 (LOXLEU_R00563, A0A7K9GVP5), Asb3 (LOXLEU_R07032, A0A7K9GVX9), Smurf1 (LOXLEU_R13664, A0A7K9GW13), Znrf3 (LOXLEU_R12647, A0A7K9GWL6), Cul1 (LOXLEU_R00868, A0A7K9GWQ2), Itch (LOXLEU_R06994, A0A7K9GWS7), Ubr2 (LOXLEU_R11808, A0A7K9GX91), Rnf114 (LOXLEU_R09508, A0A7K9GXL6), Cbll1 (LOXLEU_R04352, A0A7K9GYU2), Cul4a (LOXLEU_R05230, A0A7K9GYZ7), Asb4 (LOXLEU_R02139, A0A7K9GZ51), Klhl15 (LOXLEU_R01032, A0A7K9GZD9), Tulp4 (LOXLEU_R05977, A0A7K9GZM0), Asb13 (LOXLEU_R01512, A0A7K9H0G4), Anapc2 (LOXLEU_R10959, A0A7K9H0U3), Asb6 (LOXLEU_R09801, A0A7K9H150), Fbxo31 (LOXLEU_R09514, A0A7K9H1L2), Trip12 (LOXLEU_R13973, A0A7K9H253), Asb5 (LOXLEU_R00516, A0A7K9H2C9), Rad18 (LOXLEU_R06493, A0A7K9H2V4), Nedd4 (LOXLEU_R08473, A0A7K9H3A5), Ltn1_0 (LOXLEU_R11599, A0A7K9H3C2), Ltn1_1 (LOXLEU_R11600, A0A7K9H3D1), Siah2 (LOXLEU_R04136, A0A7K9H454), Dtx3l_1 (LOXLEU_R14197, A0A7K9H4H6), Spop (LOXLEU_R11686, A0A7K9H595), Asb11 (LOXLEU_R03523, A0A7K9H706), Rnf182_1 (LOXLEU_R08914, A0A7K9H7Z7)
